RNA processing > RNA modification > mRNA methylation > N6-methyladenosine demethylation > demethylase (ALKBH9)
Tripterygium wilfordii, MapMan bin assignment (PLAZA 5.0)

Identifier: 16.5.8.3.1
Parent bin: RNA processing > RNA modification > mRNA methylation > N6-methyladenosine demethylation

Genes assigned to this bin (5):
TWI09G0155, TWI23G1197, TWI53G0573, TWI73G0572, TWI79G0578
